Pentose phosphate pathway in Phytophthora aleatoria

Class: Carbohydrate degradation. Proteins placed by automatic annotation (unreviewed entries).

Sub-pathway: D-glyceraldehyde 3-phosphate and beta-D-fructose 6-phosphate from D-ribose 5-phosphate and D-xylulose 5-phosphate (non-oxidative stage)
Step 2 of 3: transaldolase (EC 2.2.1.2). Genes: JG688_00010548 (A0A8J5MF20)
  D-sedoheptulose 7-phosphate + D-glyceraldehyde 3-phosphate = D-erythrose 4-phosphate + beta-D-fructose 6-phosphate [RHEA:17053]

Sub-pathway: D-ribulose 5-phosphate from D-glucose 6-phosphate (oxidative stage)
Step 1 of 3: glucose-6-phosphate dehydrogenase (NADP(+)) (EC 1.1.1.49); glucose-6-phosphate dehydrogenase [NAD(P)(+)] (EC 1.1.1.363). Genes: JG688_00000370 (A0A8J5J6H1)
  D-glucose 6-phosphate + NADP(+) = 6-phospho-D-glucono-1,5-lactone + NADPH + H(+) [RHEA:15841]
Step 3 of 3: phosphogluconate dehydrogenase (NADP(+)-dependent, decarboxylating) (EC 1.1.1.44). Genes: JG688_00000129 (A0A8J5IZB0)
  6-phospho-D-gluconate + NADP(+) = D-ribulose 5-phosphate + CO2 + NADPH [RHEA:10116]
